# Protein biosynthesis > ribosome biogenesis > small ribosomal subunit (SSU) > SSU processome > pre-40S ribosomal subunit nuclear assembly > UtpB module

Organism: Spirodela polyrhiza
Source: MapMan bin assignment (MapMan store resource 545)

Protein biosynthesis > ribosome biogenesis > small ribosomal subunit (SSU) > SSU processome > pre-40S ribosomal subunit nuclear assembly > UtpB module > assembly factor (UTP18) (1):
spipo22g0000200

Protein biosynthesis > ribosome biogenesis > small ribosomal subunit (SSU) > SSU processome > pre-40S ribosomal subunit nuclear assembly > UtpB module > assembly factor (UTP21) (1):
- spipo10g0001100

Protein biosynthesis > ribosome biogenesis > small ribosomal subunit (SSU) > SSU processome > pre-40S ribosomal subunit nuclear assembly > UtpB module > assembly factor (UTP12) (1):
spipo1g0061200

Protein biosynthesis > ribosome biogenesis > small ribosomal subunit (SSU) > SSU processome > pre-40S ribosomal subunit nuclear assembly > UtpB module > assembly factor (TOZ) (1):
spipo17g0000900

Protein biosynthesis > ribosome biogenesis > small ribosomal subunit (SSU) > SSU processome > pre-40S ribosomal subunit nuclear assembly > UtpB module > assembly factor (PWP2/UTP1) (1):
- spipo21g0036900

Protein biosynthesis > ribosome biogenesis > small ribosomal subunit (SSU) > SSU processome > pre-40S ribosomal subunit nuclear assembly > UtpB module > assembly factor (UTP6) (1):
spipo8g0005900

Identifier: 17.1.3.2.1.3
Parent bin: Protein biosynthesis > ribosome biogenesis > small ribosomal subunit (SSU) > SSU processome > pre-40S ribosomal subunit nuclear assembly
Child terms with annotated genes: Protein biosynthesis > ribosome biogenesis > small ribosomal subunit (SSU) > SSU processome > pre-40S ribosomal subunit nuclear assembly > UtpB module > assembly factor (UTP18) (1); Protein biosynthesis > ribosome biogenesis > small ribosomal subunit (SSU) > SSU processome > pre-40S ribosomal subunit nuclear assembly > UtpB module > assembly factor (UTP21) (1); Protein biosynthesis > ribosome biogenesis > small ribosomal subunit (SSU) > SSU processome > pre-40S ribosomal subunit nuclear assembly > UtpB module > assembly factor (UTP12) (1); Protein biosynthesis > ribosome biogenesis > small ribosomal subunit (SSU) > SSU processome > pre-40S ribosomal subunit nuclear assembly > UtpB module > assembly factor (TOZ) (1); Protein biosynthesis > ribosome biogenesis > small ribosomal subunit (SSU) > SSU processome > pre-40S ribosomal subunit nuclear assembly > UtpB module > assembly factor (PWP2/UTP1) (1); Protein biosynthesis > ribosome biogenesis > small ribosomal subunit (SSU) > SSU processome > pre-40S ribosomal subunit nuclear assembly > UtpB module > assembly factor (UTP6) (1)
